Pathway: Teichoic acid biosynthesis - Aeromicrobium duanguangcaii
KEGG pathway adb00552
Organism: Aeromicrobium duanguangcaii (Prokaryotes > Bacteria > Actinomycetota > Aeromicrobium)
Derived from the reference map by orthology, which does not show that the pathway is active here.
Only part of this genome's gene assignments is listed here.
Class: Metabolism > Glycan biosynthesis and metabolism

## Reactions
  UDP-N-acetyl-D-glucosamine + di-trans,poly-cis-Undecaprenyl phosphate => N-Acetyl-alpha-D-glucosaminyl-diphospho-ditrans,octacis-undecaprenol. UDP-N-acetyl-D-glucosamine + di-trans,poly-cis-Undecaprenyl phosphate <=> N-Acetyl-alpha-D-glucosaminyl-diphospho-ditrans,octacis-undecaprenol + UMP (R12859, EC 2.7.8.33). Catalysed by UDP-GlcNAc:undecaprenyl-phosphate/decaprenyl-phosphate GlcNAc-1-phosphate transferase: NP095_10660.
